Trehalose biosynthesis in Paraburkholderia susongensis

Class: Glycan biosynthesis. Proteins placed by automatic annotation (unreviewed entries).

Member: alpha,alpha-trehalose-phosphate synthase (UDP-forming) (EC 2.4.1.15). Genes: SAMN06265784_101751 (A0A1X7IK22), SAMN06265784_102159 (A0A1X7J5A5), SAMN06265784_104500 (A0A1X7KX51)
  D-glucose 6-phosphate + UDP-alpha-D-glucose = alpha,alpha-trehalose 6-phosphate + UDP + H(+) [RHEA:18889]
Member: trehalose-phosphatase (EC 3.1.3.12). Genes: SAMN06265784_101752 (A0A1X7IJ90)
  alpha,alpha-trehalose 6-phosphate + H2O = alpha,alpha-trehalose + phosphate [RHEA:23420]
Other members. Genes: SAMN06265784_11725 (A0A1X7M558)
